Organism: Methylophilales bacterium MBRS-H7. Proteins placed by automatic annotation (unreviewed entries).

Sub-pathway: isopentenyl diphosphate from 1-deoxy-D-xylulose 5-phosphate
Step 1 of 6: 1-deoxy-D-xylulose-5-phosphate reductoisomerase (EC 1.1.1.267). Genes: dxr (VI33_07045, A0A0H4J2Z6)
  2-C-methyl-D-erythritol 4-phosphate + NADP(+) = 1-deoxy-D-xylulose 5-phosphate + NADPH + H(+) [RHEA:13717]
Step 3 of 6: 4-(cytidine 5'-diphospho)-2-C-methyl-D-erythritol kinase (EC 2.7.1.148). Genes: ispE (VI33_05325, A0A0H4J016)
  4-CDP-2-C-methyl-D-erythritol + ATP = 4-CDP-2-C-methyl-D-erythritol 2-phosphate + ADP + H(+) [RHEA:18437]
Step 4 of 6: 2-C-methyl-D-erythritol 2,4-cyclodiphosphate synthase (EC 4.6.1.12). Genes: ispF (VI33_00815, A0A0H4IWL5)
  4-CDP-2-C-methyl-D-erythritol 2-phosphate = 2-C-methyl-D-erythritol 2,4-cyclic diphosphate + CMP [RHEA:23864]
Step 5 of 6: (E)-4-hydroxy-3-methylbut-2-enyl-diphosphate synthase (flavodoxin) (EC 1.17.7.3). Genes: ispG (VI33_06580, A0A0H4J0L4)
  (2E)-4-hydroxy-3-methylbut-2-enyl diphosphate + oxidized [flavodoxin] + H2O + 2 H(+) = 2-C-methyl-D-erythritol 2,4-cyclic diphosphate + reduced [flavodoxin] [RHEA:43604]
Step 6 of 6: 4-hydroxy-3-methylbut-2-enyl diphosphate reductase (EC 1.17.7.4). Genes: ispH (VI33_04005, A0A0H4J107)
  dimethylallyl diphosphate + 2 oxidized [2Fe-2S]-[ferredoxin] + H2O = (2E)-4-hydroxy-3-methylbut-2-enyl diphosphate + 2 reduced [2Fe-2S]-[ferredoxin] + 2 H(+) [RHEA:24825]
  isopentenyl diphosphate + 2 oxidized [2Fe-2S]-[ferredoxin] + H2O = (2E)-4-hydroxy-3-methylbut-2-enyl diphosphate + 2 reduced [2Fe-2S]-[ferredoxin] + 2 H(+) [RHEA:24488]

Pathway: isopentenyl diphosphate biosynthesis via DXP pathway (isoprenoid biosynthesis) in Methylophilales bacterium MBRS-H7.
